Organism: Cannabis sativa
Source: PlantRegMap (part 1 of 2)
Method: promoter scan with the factor's binding motif, no further support

Genes with the motif in their promoter (3404):
PK08084.1 PK07384.1_2 PK24968.1_3 PK25293.1_51 PK25150.1_9 PK00363.1_2 PK25293.1_62 PK26178.1_3 PK04095.1_2 PK17560.1 PK09991.1 PK15416.1_2 PK19625.1 PK05730.1 PK06633.1 PK13371.1_4 PK13412.1 PK29718.1_2 PK24323.1_5 PK06288.1 PK17585.1 PK10068.1 PK19811.1_2 PK23026.1 PK27983.1_2
PK21971.1 PK06276.1_2 PK12027.2_2 PK13239.3 PK27595.1 PK23919.1 PK00969.1 PK01303.3_2 PK09522.1 PK12662.1 PK16599.1 PK26135.1_3 PK07688.3 PK06009.5 PK00503.1 PK13971.1_2 PK12836.1 PK19393.1_2 PK03230.3_2 PK00897.1_3 PK02372.2 PK20916.1 PK03565.3 PK19852.1_3 PK03149.1_2
PK11967.1_2 PK19770.1 PK18100.1_4 PK27478.1 PK10078.1 PK28153.1_3 PK15248.1_2 PK10471.1_2 PK11125.1 PK10105.1 PK24806.1_2 PK25293.1_74 PK03789.1 PK10975.1_3 PK26300.1_3 PK16055.1 PK14534.3_2 PK06752.1 PK07246.1 PK15323.1_3 PK09654.1_4 PK03973.2_2 PK09886.1 PK21322.1_2 PK04196.1_2
PK24299.1_2 PK05845.1 PK03372.2 PK20443.1 PK03341.1_2 PK08935.3_2 PK03408.1 PK05997.1_3 PK02679.1 PK23982.2_4 PK14883.1 PK18296.1 PK18587.1_8 PK12777.1 PK06691.1 PK25219.1 PK15084.1 PK13613.2_2 PK12969.1_2 PK06671.1_4 PK09749.1_5 PK25293.1_146 PK24881.1 PK16813.1_2 PK28309.1
PK25293.1_52 PK05672.1 PK23140.1_2 PK27096.1_3 PK01100.6 PK07490.2 PK25600.1_3 PK13462.1_2 PK08935.3 PK25296.1_2 PK01560.5 PK27306.1 PK26075.1 PK00534.1_2 PK04142.1_2 PK25995.1_7 PK09210.1_3 PK11829.1_23 PK28317.1 PK25293.1_83 PK24206.1 PK02987.2_209 PK18367.1 PK05075.3 PK06514.4
PK09823.1_4 PK07327.1_5 PK08107.3 PK23219.1_2 PK06007.1 PK17026.4 PK15955.1 PK17462.1 PK02845.1 PK13566.1_2 PK04168.1 PK27662.2_2 PK13677.1_2 PK28845.1 PK17678.1 PK17883.1_4 PK02987.2_244 PK27022.1 PK15420.1_2 PK01017.1_2 PK15168.1_2 PK15675.1 PK04506.1 PK12393.1_2 PK00575.2
PK12974.1_2 PK13880.1_4 PK00756.1 PK14756.3 PK00492.1 PK15493.1 PK12887.1 PK26485.1 PK29849.1_2 PK15092.2 PK00173.1_5 PK11526.2 PK29574.1 PK03580.1 PK00285.1 PK06683.1 PK01748.1 PK20792.1 PK25363.1 PK14319.2 PK27296.1 PK26806.1 PK14003.1 PK04534.4_2 PK25384.1
PK07372.1 PK01023.4_13 PK28591.1_2 PK00677.1_2 PK19794.1 PK06578.1_2 PK11709.1 PK08090.1 PK25293.1_8 PK17087.1_3 PK29027.1 PK00209.1_2 PK28145.1 PK28090.1 PK20353.1_2 PK18772.1_2 PK17501.1 PK10836.10 PK25293.1_6 PK09157.1_2 PK04811.1 PK25293.1_67 PK25834.1_52 PK09326.2_4 PK06377.5
PK17913.1 PK02386.1 PK22524.1_2 PK28339.2 PK19362.1_3 PK13956.1_2 PK14633.1_2 PK23261.1 PK15167.1 PK04141.1 PK12113.2 PK22252.1 PK12508.1 PK12174.1 PK14756.1_2 PK00722.1_3 PK15420.1 PK08082.1_3 PK06240.1 PK10488.1 PK08153.1 PK25600.1_2 PK25574.1_2 PK08912.1 PK28336.1_2
PK15738.2_17 PK18520.1 PK25293.1_113 PK03390.1 PK18904.1_2 PK14398.2 PK29585.1_4 PK00231.3 PK29718.1 PK20613.1 PK28516.1 PK08201.1 PK05805.1_2 PK21144.1 PK27577.1 PK01405.1 PK03407.1_2 PK00473.1 PK25293.1_132 PK01031.2_2 PK00544.2_2 PK06275.2 PK12453.1_2 PK19485.1 PK01719.1_3
PK18410.1_4 PK14063.2 PK26596.1 PK09376.1_2 PK13964.1 PK14913.1 PK06840.2 PK25293.1_64 PK17698.1 PK10100.1 PK18569.1_2 PK13455.1 PK28134.1 PK10329.1_2 PK19346.1_2 PK23134.1_2 PK00736.1_2 PK13971.1 PK05234.1 PK18624.1_2 PK20098.1_2 PK28418.1_19 PK17077.2_3 PK22060.1 PK02073.2_2
PK06013.2 PK08970.1 PK21993.1_2 PK20313.1 PK21326.1 PK14505.1 PK05304.1 PK09682.1 PK10636.1_2 PK10646.1_2 PK04091.1_4 PK25293.1_97 PK02768.1_2 PK15194.1 PK06930.2_3 PK00064.2 PK24022.1_2 PK09489.1_2 PK12385.1_2 PK27427.1_2 PK07817.3 PK28719.1_2 PK12726.1 PK20667.1_2 PK03931.3
PK09775.1 PK06514.2 PK12196.1 PK25303.1_4 PK05805.1 PK12423.2_2 PK08202.2 PK12342.1 PK20492.1 PK02088.1_2 PK13194.1 PK19389.2 PK04644.1_3 PK23412.1 PK12132.16 PK25293.1_24 PK07740.4_3 PK02052.2_2 PK29161.1_3 PK03391.1 PK28913.1 PK14476.1_2 PK02802.1_2 PK22971.1 PK00043.1_2
PK20066.1_2 PK07261.1_2 PK20018.2_2 PK02125.3 PK21051.1_2 PK13447.1_2 PK17331.1 PK19924.1 PK20937.1 PK25293.1_124 PK19811.1 PK16675.1 PK11357.1_6 PK16397.2 PK10049.1_2 PK12111.2 PK10743.2 PK26032.1 PK14807.1 PK16299.1_295 PK00534.4 PK13880.2_3 PK16052.1 PK03829.1 PK17314.1
PK17580.1 PK27443.1_2 PK22017.1 PK25293.1_117 PK18915.2 PK25150.1_2 PK17132.1 PK05564.1_2 PK08481.1_2 PK23713.1_2 PK00260.1_10 PK14255.1_2 PK17912.1 PK00148.1 PK11842.1_3 PK13880.1_5 PK26365.1_2 PK17087.1 PK25340.1 PK05587.1 PK26588.1 PK20375.1 PK08076.1 PK28028.1 PK10158.1
PK01295.1_3 PK01491.1_3 PK16099.1 PK02579.2 PK02677.1_39 PK00364.1_3 PK14534.1_2 PK16942.1 PK02332.1 PK12474.1 PK07467.1 PK01207.1 PK10666.15 PK05166.1 PK21266.1 PK25378.1 PK16688.1 PK28418.1_82 PK27070.1_36 PK11724.1_2 PK14763.1 PK03973.2 PK20232.1 PK06082.1 PK27315.1_2
PK01388.8_2 PK09166.1_3 PK00290.1_2 PK25340.1_2 PK01117.1 PK10450.1_2 PK29005.1 PK09878.1_2 PK12791.2 PK22327.1_4 PK01256.1_2 PK29518.6 PK14739.1_2 PK11801.1 PK06166.1 PK16360.1_2 PK16997.2 PK18085.1_2 PK20599.1_2 PK06863.1_2 PK13407.1 PK03818.1_6 PK02691.4 PK13649.1_4 PK16106.1
PK15983.4 PK27660.1_2 PK11159.1 PK18711.1_6 PK06514.3_2 PK15495.2 PK07305.1_2 PK11158.1 PK02585.2_5 PK16247.1 PK17707.2_29 PK15395.1 PK03511.1_2 PK02711.1 PK06919.1_3 PK21307.1_2 PK01824.1 PK13835.2 PK26358.1 PK09753.1_3 PK02842.2 PK17912.2 PK18152.2_2 PK14699.1 PK25340.1_3
PK29427.1_2 PK05092.1_4 PK12289.2_3 PK17604.1 PK02409.1 PK28221.1_2 PK17369.1_71 PK18795.1_2 PK28236.1 PK10399.1 PK13947.1_3 PK05719.1 PK09228.1_3 PK00869.2 PK14534.3 PK10636.1 PK27475.1 PK18281.4_3 PK15662.1 PK00334.1_3 PK07409.1 PK11801.4 PK03847.1_2 PK05403.2 PK06076.1_2
PK12234.1 PK07885.1_2 PK10987.2_2 PK19662.2 PK08827.1 PK04533.1_3 PK25293.1_121 PK23921.1_2 PK01641.1_9 PK03744.2_3 PK01334.1 PK13205.1_3 PK02532.1_2 PK20597.1_4 PK07688.3_3 PK05240.1 PK09969.1 PK25688.1 PK21645.1_2 PK06316.1_4 PK04763.1_2 PK20664.1_2 PK16705.1 PK17959.1_2 PK01023.13_8
PK06982.1 PK08579.1 PK09795.1_2 PK09215.1_3 PK05410.1 PK10956.3 PK23157.1 PK04528.1 PK04430.2 PK12537.2 PK02251.1 PK02987.2_168 PK13567.1 PK08935.4 PK15555.1 PK29448.1 PK03744.1_4 PK09269.2 PK25150.1_4 PK25293.1_55 PK00460.1 PK27884.1 PK24513.1_3 PK12520.1_4 PK16908.1
PK01737.2 PK06279.1_2 PK26206.1_5 PK11105.1 PK05817.1_2 PK07110.1 PK14398.2_2 PK00066.1_2 PK02602.1 PK00665.1 PK19325.2 PK02822.1_2 PK21219.1_12 PK11856.1_2 PK06346.1 PK25531.1 PK10746.3 PK17848.3 PK29061.1_3 PK01031.2 PK29518.4_2 PK08625.1_2 PK15341.1_2 PK15770.1_5 PK09940.1
PK00633.5_3 PK07180.1 PK11188.1_4 PK03705.1 PK28123.1_3 PK16457.1_6 PK25293.1_47 PK21140.1 PK06294.2 PK08212.2_3 PK29328.1_2 PK22680.2_2 PK15341.2 PK08082.1_5 PK29694.1 PK19262.1_2 PK29356.1 PK03750.2 PK16055.1_2 PK16073.1_15 PK00766.1 PK01579.1 PK26062.1_2 PK22605.1_4 PK20365.1_2
PK00764.1_2 PK18818.1 PK18451.2_3 PK08556.1 PK10918.2 PK27475.1_2 PK22325.1 PK21364.1 PK05547.2 PK27287.1_2 PK28006.1_2 PK00281.1_3 PK25854.1 PK29047.1 PK10784.1 PK00838.2_2 PK25079.1_2 PK08811.1 PK06514.3_3 PK09977.1 PK12275.6_3 PK27070.1_392 PK21214.1_6 PK11331.3 PK15100.1_3
PK02957.1_6 PK08007.2 PK16660.1 PK25293.1_29 PK13650.2_3 PK04859.2 PK09494.1_2 PK02449.1_6 PK16768.1 PK29602.1 PK01996.2_2 PK19724.1_2 PK02677.2_91 PK21178.1_2 PK03036.2 PK25293.1_69 PK15472.1 PK29577.1 PK04287.1_3 PK23562.1 PK11724.1_3 PK22911.1 PK14087.1 PK17738.1 PK07315.2
PK11599.1_2 PK01560.2_4 PK17187.1 PK20706.1 PK17240.2 PK10836.5 PK15491.2_5 PK08417.1 PK09564.1 PK20664.2_2 PK07842.1 PK13846.1 PK26367.1_3 PK11511.1 PK22791.1 PK02288.2 PK02578.1_3 PK29696.1 PK25293.1_4 PK12272.1 PK10273.1 PK07008.1_2 PK23595.1_2 PK14375.1_3 PK01451.1_2
PK23902.2_3 PK01031.1_2 PK03492.2_3 PK13899.2 PK20158.2 PK02288.1 PK25293.1_115 PK26088.1 PK05297.1_2 PK22123.1 PK01560.2_3 PK16299.1_307 PK17560.5 PK16126.1_6 PK16278.1_3 PK03045.2_6 PK06520.1_2 PK13447.1_3 PK23785.1_2 PK14644.1_2 PK13649.3 PK26839.1 PK11801.3 PK02691.1 PK10282.1_2
PK01303.3_3 PK15059.1_3 PK00055.1_2 PK26756.1_3 PK15150.2_2 PK08498.1_2 PK14798.1 PK25293.1_99 PK18950.1 PK08806.1 PK28434.1_2 PK18682.1 PK26908.1 PK23103.1_2 PK24061.1 PK29036.1_2 PK27714.1 PK12636.1 PK10438.2_2 PK01800.1 PK01388.5_2 PK13085.1_2 PK05920.1_2 PK18093.1 PK14754.1
PK09741.1 PK17507.9 PK22200.1 PK24732.1_2 PK13119.1 PK02987.4_285 PK21514.1 PK02640.1 PK07635.1_3 PK08853.1 PK09749.2_4 PK25293.1_109 PK25517.1_2 PK24211.1_2 PK01970.1_9 PK00173.17 PK15884.1 PK16706.1_2 PK04913.1_2 PK26300.1 PK12854.2 PK02957.1_7 PK06568.3 PK21532.1_3 PK24210.1_4
PK25293.1_96 PK23863.1_2 PK02681.1 PK20475.1 PK06605.1 PK22382.1 PK06514.3 PK11471.1 PK08656.1_2 PK13950.1 PK19138.1 PK04534.6 PK05499.1_2 PK13311.1 PK12617.1 PK02449.1_5 PK23596.1_3 PK25871.1 PK20054.1_2 PK15961.1_2 PK09440.1_2 PK14548.1_21 PK08101.1_2 PK27444.1 PK13497.1_5
PK22532.1 PK12979.1_2 PK28461.1 PK23123.1 PK27106.1_9 PK02957.1_4 PK25293.1_26 PK08420.1_2 PK14756.4_3 PK25293.1_41 PK16185.1_2 PK09228.1_2 PK12603.2 PK02021.1 PK03750.1 PK14756.5_2 PK15507.1 PK17196.1 PK07138.1 PK17912.3 PK07903.1 PK16832.1_3 PK06568.1_3 PK18797.1_2 PK16344.1
PK02653.1_2 PK28516.1_2 PK00702.17_2 PK18601.1 PK25293.1_68 PK02052.1_2 PK14569.1 PK10100.2 PK06929.3 PK01970.3_5 PK25894.1_2 PK18281.4_2 PK18190.1_2 PK09268.1_4 PK17518.1_3 PK29849.1 PK17095.1 PK12015.1 PK04584.1_2 PK00957.1 PK10620.35 PK02372.2_2 PK25293.1_123 PK25807.1 PK09845.2_2
PK01491.2_3 PK01751.1_2 PK17732.1 PK14437.1_2 PK16501.1 PK21302.2 PK08444.3 PK18379.2_3 PK27324.1 PK09491.1 PK24149.1 PK25293.1_134 PK04312.1_2 PK28563.1 PK13355.1 PK21616.1 PK10301.1_3 PK21715.1_2 PK24964.1 PK05969.2 PK16147.1 PK01877.1 PK01548.1 PK10301.1 PK05445.1
PK23913.1_2 PK18524.1_2 PK21102.1 PK26727.1_2 PK28926.1 PK14049.2 PK18569.1_3 PK06563.1 PK11335.2 PK29322.1_2 PK19243.1_2 PK01719.1 PK14689.1 PK28365.1 PK10646.1_3 PK25894.1 PK24311.1 PK00263.1_2 PK12589.3_2 PK25293.1_12 PK19326.1 PK27881.1 PK27186.1 PK19993.1_2 PK01125.1_2
PK13917.1 PK16299.1_368 PK29474.1 PK25293.1_20 PK04023.1_2 PK11335.1 PK01538.3_18 PK01972.5_4 PK20996.2_5 PK29490.1 PK06661.1_3 PK19993.1 PK22496.1 PK07670.1 PK05606.1 PK24959.1_2 PK12308.4_3 PK18364.1 PK25293.1_10 PK13540.2_2 PK04463.1 PK18723.1 PK06916.1 PK07706.3_4 PK01242.1
PK11720.1 PK02143.1 PK24732.1 PK12123.1_2 PK26250.1_2 PK08625.2_2 PK28829.1 PK18751.1_5 PK00770.3 PK02054.1 PK20635.1_2 PK22780.1 PK25296.2_2 PK19943.1 PK02975.1_2 PK08578.1_3 PK13141.1_2 PK16421.12_8 PK10571.3 PK13965.1_2 PK20898.1 PK10768.1 PK19674.4_2 PK12775.2_2 PK24022.1
PK09068.1 PK12339.1_2 PK25293.1_100 PK25252.1 PK06269.2 PK05387.1 PK23956.1_3 PK29036.1_4 PK25560.1 PK10090.1 PK13119.1_3 PK06518.1_2 PK23388.2 PK21327.1 PK04577.2 PK12725.1_2 PK07496.1 PK12027.2 PK15437.2 PK15136.1_4 PK22721.1_2 PK28805.1 PK13490.2_2 PK01800.1_2 PK16885.1_2
PK18130.2 PK06232.3_3 PK13494.1_6 PK06429.1 PK09664.2 PK27662.1 PK27070.1_284 PK22677.1 PK10983.26 PK23519.1_2 PK02578.1 PK03347.3_3 PK14819.1_2 PK20375.1_2 PK25293.1_33 PK19985.1_2 PK07848.1_2 PK09326.3_4 PK19377.2 PK17707.1_31 PK06636.1_2 PK16446.2 PK14951.1_4 PK02987.4_55 PK25679.1
PK00388.2 PK25354.1_2 PK14137.1 PK11720.1_2 PK22791.1_2 PK01560.1_4 PK02987.4_159 PK06461.1_2 PK25293.1_44 PK15715.1 PK26688.1_2 PK17954.1 PK27010.1_2 PK10983.12 PK25293.1_133 PK07690.1_3 PK25293.1_2 PK08202.2_2 PK25293.1_140 PK20374.1 PK04390.1 PK09642.1_5 PK07929.2 PK07606.1_2 PK28253.1_2
PK17196.1_2 PK02052.6 PK00485.1_6 PK01228.2_4 PK10475.1 PK06652.1 PK01702.1_2 PK03350.1_2 PK22960.1_30 PK10245.1_2 PK18611.1 PK00729.2_2 PK06203.1 PK26530.1 PK03356.1 PK10071.1 PK21040.1_2 PK13279.1 PK02073.1 PK10438.1_2 PK21302.1 PK25110.1 PK15905.1_2 PK24211.1 PK14381.1_3
PK25596.1 PK07906.1_2 PK26944.1 PK20222.2 PK18977.1 PK03365.2 PK04460.2 PK19952.1_4 PK01842.4_3 PK06213.1_3 PK01023.14_152 PK03249.1 PK15637.2 PK15467.1_3 PK18680.2 PK11929.2 PK12717.1_4 PK09857.1_12 PK23829.1 PK09720.1_2 PK22721.1 PK20664.2 PK04577.1_2 PK24192.1 PK27438.1
PK10291.3 PK19733.1 PK25293.1_135 PK22228.1_2 PK13293.1 PK11033.2 PK01996.1 PK23306.1_2 PK29875.1_2 PK19178.1 PK25293.1_127 PK10276.1 PK06701.2 PK28328.1_3 PK09389.1_2 PK10983.5_21 PK04577.3 PK08052.1_2 PK05672.2 PK02037.2_3 PK24506.1 PK27187.1_4 PK25546.1_2 PK21997.2 PK03082.2
PK16997.2_2 PK15770.1_4 PK06927.1 PK00396.1 PK05330.1 PK10983.16 PK01970.1_41 PK07736.2 PK29547.1 PK09420.1 PK10945.1_2 PK24699.1 PK12024.1 PK05321.2 PK03744.4_3 PK14568.1_2 PK03784.2 PK01776.1_2 PK06030.2 PK00989.1_4 PK24641.1 PK06213.1_2 PK25293.1_66 PK12789.1 PK19334.1
PK23792.1 PK08179.1 PK26347.1 PK28311.1_2 PK16680.1 PK18569.1_4 PK21611.1 PK20937.1_2 PK07198.3 PK20020.1_4 PK16239.2 PK19026.2_2 PK12020.1_5 PK26296.1_2 PK02373.1_3 PK01202.4_2 PK22396.1 PK23896.1_2 PK09154.1 PK14421.1 PK16194.1 PK25293.1_60 PK13762.2_14 PK18451.1_2 PK25296.1
PK02987.4_200 PK09408.4_3 PK12437.1 PK03028.1 PK24042.2 PK10831.1 PK02307.2 PK17789.1 PK12132.3 PK19379.1_3 PK14071.1 PK21036.1 PK00164.1_2 PK07125.2_2 PK11967.1 PK25293.1_131 PK06377.2 PK16299.1_169 PK28709.1_2 PK19337.1 PK03279.5 PK05276.1 PK19783.1 PK06466.1_2 PK15416.4
PK00999.1 PK09539.1_2 PK22307.1 PK23468.1 PK06507.1 PK19521.1 PK06429.2 PK22605.1_3 PK14327.4 PK15055.1_2 PK17765.1 PK11018.1_61 PK04312.1 PK00285.2 PK03185.1_5 PK15294.1_2 PK13363.1 PK22344.1 PK08478.1_2 PK00334.1_4 PK16761.3 PK08202.1_2 PK28774.1 PK02715.1 PK09857.1_4
PK21334.1 PK00064.1_2 PK25293.1_94 PK01744.2_3 PK17016.1_2 PK28235.1_2 PK23713.1 PK25293.1_75 PK07465.1_4 PK29234.1_2 PK29292.1 PK02456.1 PK25150.1_8 PK27515.1_3 PK07315.1 PK17265.1 PK01376.2_2 PK00112.1 PK23379.1 PK09594.1 PK29519.1_2 PK20597.1_2 PK29525.1 PK18825.1_5 PK02532.3
PK20451.1_2 PK09684.1 PK15495.4_2 PK02299.1 PK03417.1 PK00290.1 PK06827.1 PK07568.1_3 PK21340.1 PK15691.2 PK10643.1_2 PK25293.1_126 PK06823.1 PK25293.1_86 PK25293.1_142 PK12647.1 PK21001.1 PK11170.1_2 PK22307.1_2 PK19346.1 PK07315.2_2 PK26348.1 PK26334.1_3 PK25150.1_12 PK02373.1_2
PK10410.1_4 PK18624.1 PK16887.1 PK26338.4 PK02619.1_4 PK08478.1 PK04148.1_2 PK05403.2_2 PK08691.1_15 PK15786.1 PK03442.1 PK24835.1_2 PK02227.1_2 PK23800.1 PK10629.1_2 PK29751.1_2 PK25293.1_85 PK25293.1_80 PK25293.1_72 PK15416.4_2 PK03571.1_3 PK17710.1_2 PK11350.1 PK17369.4 PK12189.1
PK11202.1 PK26727.1 PK15176.1 PK12283.1 PK22743.1_3 PK08202.1_5 PK18818.1_2 PK26801.1 PK06574.1 PK29480.1_2 PK10987.2 PK06691.2 PK04071.1_2 PK28536.1 PK22960.1_21 PK15961.1 PK19792.1 PK23392.1_2 PK01139.1_5 PK13216.1 PK16183.1_4 PK07832.3_3 PK00353.2 PK26402.1_5 PK09959.1
PK22960.1_7 PK25293.1_95 PK07848.1 PK12407.1 PK12526.1_2 PK17618.1 PK23144.1 PK25293.1_27 PK00971.3 PK10291.5 PK16250.3_21 PK25229.1 PK11669.1_2 PK16059.1 PK15491.1_6 PK26083.1 PK03549.1_3 PK26618.1_3 PK02058.1 PK20089.1_2 PK03918.1_2 PK25293.1_130 PK24541.1_3 PK23657.1 PK13320.2
PK10556.4 PK02503.1 PK19026.2 PK27686.1 PK19674.2 PK13952.1_2 PK06535.3 PK17115.1 PK03350.2_2 PK26178.1_2 PK17814.1_2 PK02276.1 PK03177.2_2 PK10183.1_2 PK19848.1 PK08949.1 PK02819.1_2 PK06592.1 PK13473.1_4 PK29518.3_2 PK06009.5_2 PK17369.1_58 PK17718.1 PK01202.4 PK04534.1
PK13649.3_2 PK11704.1_2 PK25293.1_102 PK09494.1 PK00353.2_2 PK14447.1_4 PK03324.1_3 PK18722.1 PK06734.1 PK17520.1 PK02631.1 PK07389.1_2 PK10192.4_2 PK21592.1 PK01202.4_4 PK04396.1_2 PK20168.1 PK25219.1_2 PK03391.1_2 PK11018.1_27 PK22277.1_2 PK25577.1_2 PK04317.1_2 PK19666.1 PK18595.1
PK12530.1 PK02677.2_169 PK08325.1 PK16005.1_3 PK02081.2 PK24804.1_2 PK10573.1 PK03177.2 PK01038.5_9 PK20613.1_2 PK02656.2_2 PK08811.2 PK22066.15 PK09969.1_3 PK28777.1_3 PK19867.2 PK01890.1 PK06294.3_2 PK16200.1 PK09773.1_2 PK10831.1_2 PK06520.1_3 PK08650.1 PK12848.1 PK13490.1_3
PK01223.1 PK25229.1_2 PK29020.1 PK07979.1_2 PK05303.3_2 PK05360.1 PK13846.2 PK24299.2 PK16491.2 PK00408.1_3 PK18636.1 PK25293.1_120 PK17250.1 PK27819.1 PK12094.3 PK16604.1_2 PK28165.1_2 PK13582.3 PK17816.1 PK01081.4_2 PK17507.10 PK12784.1 PK19271.1_2 PK01970.2_3 PK13947.1_2
PK01655.1 PK26289.2_2 PK22788.1 PK04800.1_5 PK28676.1 PK25293.1_149 PK04510.1 PK14824.1_3 PK11317.5 PK27280.1_2 PK17549.1 PK29485.1 PK24542.1 PK11018.1_19 PK25809.2_2 PK12427.1_6 PK13241.1 PK18544.1 PK19852.1 PK21958.6 PK21422.1 PK08420.2_2 PK02987.4_250 PK11279.1_3 PK16604.1
PK15213.1_3 PK17219.2 PK24071.1_3 PK03365.2_2 PK05886.2 PK06479.1 PK06547.1 PK22857.1 PK25293.1_48 PK28709.1 PK18134.1_2 PK16299.1_221 PK22307.1_3 PK09529.1_3 PK03374.2_2 PK14741.1 PK00047.1 PK09833.1_3 PK13158.1_2 PK16194.1_2 PK11018.1_46 PK14256.1 PK05757.1 PK10346.3 PK12196.2
PK25293.1_61 PK18296.1_2 PK25082.2 PK01943.1 PK16930.1 PK17001.2 PK16299.1_312 PK01146.4 PK04644.1_2 PK07822.1 PK25293.1_88 PK27005.1_4 PK11348.2 PK01303.1_2 PK12073.1_5 PK17124.1 PK20544.1_3 PK17462.1_2 PK07906.1 PK25293.1_50 PK03700.2_2 PK25389.1_3 PK15332.1_3 PK10126.1 PK28919.1
PK04168.1_2 PK01388.5_4 PK14624.1 PK22228.1 PK10983.1_3 PK27327.1 PK03973.1_2 PK07527.1 PK27623.1 PK13490.1_2 PK19412.1 PK28506.1_2 PK02157.2_2 PK25794.1_2 PK08481.1 PK22571.1 PK07690.1 PK29465.1 PK09040.4 PK18202.1_4 PK07688.4 PK06030.1 PK20378.2 PK08994.1 PK20112.1
PK29518.6_2 PK01311.1_2 PK09823.1_3 PK02987.2_180 PK19026.1_2 PK13848.2_2 PK12282.1 PK16380.2 PK25293.1_92 PK05075.1 PK21245.1_4 PK21251.1 PK16397.1 PK03347.1_2 PK15576.1 PK10071.1_2 PK26575.1_2 PK02347.2 PK25293.1_106 PK22743.1_2 PK06614.4_153 PK03929.1 PK22080.1_8 PK27660.1 PK22160.1
PK16083.1_3 PK00702.1 PK02455.1_4 PK02603.1 PK06494.1_2 PK00137.1 PK03082.1 PK13488.1_2 PK18413.1 PK05186.1 PK28240.1_2 PK12520.2 PK04287.2_2 PK08671.1 PK27909.1 PK19086.1 PK01049.1_4 PK13247.2 PK16299.1_175 PK19618.1_2 PK21196.1 PK00422.1 PK09339.3 PK18532.1 PK26334.2
PK12542.1 PK14087.1_2 PK21248.1_3 PK00957.2 PK02449.2_4 PK13599.1 PK12818.32 PK25293.1_141 PK13448.1 PK18532.1_2 PK19969.1 PK17618.1_2 PK08717.1_2 PK23291.1 PK18572.1 PK21328.2 PK06365.1 PK03918.1 PK02762.2_2 PK09518.1 PK01203.1_5 PK27096.1_2 PK20011.1 PK12020.1_3 PK18680.2_2
PK19753.1 PK15014.1 PK03493.1_4 PK15331.1 PK25892.1_4 PK19561.1 PK23080.1 PK10443.1 PK25293.1_139 PK17330.1 PK12164.1 PK15512.1 PK20158.2_2 PK04748.5 PK09210.2 PK25455.1_3 PK18294.1 PK18369.1 PK25293.1_87 PK14039.1 PK05008.1 PK14807.2_2 PK01856.1 PK07305.1 PK04855.1
PK25448.1_2 PK06614.4_161 PK23299.1_16 PK23461.1_2 PK18379.2_2 PK21653.1_3 PK18537.1 PK03936.1 PK24189.1 PK26670.1_6 PK15373.1_4 PK03428.1_2 PK03024.1 PK18027.1_5 PK09845.1_3 PK02987.4_220 PK25409.1 PK09642.1_3 PK05215.1_2 PK26506.1 PK25293.1_144 PK09655.1_3 PK03055.1 PK05914.2 PK02840.1
PK11033.1 PK23080.1_2 PK22659.1_2 PK11053.1_2 PK00285.1_2 PK04396.3_2 PK25983.1_4 PK14805.1 PK18611.2 PK29326.1_2 PK05246.1_2 PK03025.1_2 PK08082.1 PK04677.1_5 PK01118.1_3 PK18797.2 PK06170.2_3 PK12651.1 PK10450.1 PK20746.1 PK02082.1 PK01344.1 PK28548.1 PK00702.17 PK06007.2
PK18887.1 PK17840.1 PK28774.1_2 PK08270.1 PK25204.1_2 PK03700.2 PK18378.1 PK13839.1_2 PK25150.1_3 PK22926.1_2 PK23207.1 PK07075.1 PK02157.1_6 PK29392.1_2 PK16914.1_2 PK10151.1_2 PK19521.1_3 PK17547.1 PK01737.1_2 PK15345.1 PK20128.1_4 PK26076.1_2 PK14567.1 PK14769.1_2 PK25211.1
PK18538.1_2 PK08011.1 PK29751.1_4 PK00897.1 PK03151.1_2 PK28625.1_2 PK25293.1_71 PK15117.2 PK17580.1_3 PK18572.1_3 PK25293.1_46 PK23299.1_27 PK02557.1 PK15693.1_3 PK10098.1_3 PK14510.2 PK25293.1_147 PK11933.1 PK16727.4_3 PK26916.1 PK08155.1_3 PK16546.2 PK28195.1_3 PK17499.1_2 PK06614.4_35
PK03382.1_2 PK18507.1_2 PK14255.1 PK01423.1_2 PK20439.1 PK13820.1_5 PK15213.1_2 PK02428.2 PK11399.1_2 PK29223.1 PK14824.1_2 PK06719.1 PK27662.2 PK00260.1_83 PK28165.1 PK26109.1_2 PK19145.2_18 PK12606.2_2 PK22628.1 PK27921.1 PK00194.1 PK17250.1_3 PK07465.1_2 PK12110.1_5 PK25766.1
PK02237.1_2 PK04913.2_2 PK05092.2_2 PK23785.1 PK16107.1 PK25546.1 PK17337.1 PK02677.2_45 PK02762.2_4 PK29699.1 PK19952.2_3 PK05221.1_2 PK18212.2 PK04702.1_50 PK10052.2_3 PK13289.1 PK15770.1_6 PK02766.1 PK00464.2 PK20430.1 PK16679.1_2 PK00344.1_2 PK07112.2_2 PK12176.1 PK01040.1

Regulon: PK20858.1 targets
